# Methane metabolism - Pusillibacter faecalis
KEGG pathway pfaa00680
Organism: Pusillibacter faecalis (Prokaryotes > Bacteria > Clostridia > Pusillibacter)
The steps and any description are KEGG's general ones. This genome's genes are matched to them by orthology.
Class: Metabolism > Energy metabolism

Methane is metabolized principally by methanotrophs and methanogens in the global carbon cycle. Methanotrophs consume methane as the only source of carbon, while methanogens produce methane as a metabolic byproduct. Methylotrophs, which are microorganisms that can obtain energy for growth by oxidizing one-carbon compounds, such as methanol and methane, are situated between methanotrophs and methanogens. Methanogens can obtain energy for growth by converting a limited number of substrates to methane under anaerobic conditions. Three types of methanogenic pathways are known: CO2 to methane, methanol to methane, and acetate to methane. Methanogens use 2-mercaptoethanesulfonate (CoM; coenzyme M) as the terminal methyl carrier in methanogenesis and have four enzymes for CoM biosynthesis. Coenzyme B-Coenzyme M heterodisulfide reductase (Hdr), requiring for the final reaction steps of methanogenic pathway, is divided into two types: cytoplasmic HdrABC in most methanogens and membrane-bound HdrED in Methanosarcina species. In methanotrophs and methyltrophs methane is oxidized to form formaldehyde, which is at the diverging point for further oxidation to CO2 for energy source and assimilation for biosynthesis. There are three pathways that convert formaldehyde to C2 or C3 compounds: serine pathway, ribulose monophosphate pathway, and xylulose monophosphate pathway. The first two pathways are found in prokaryotes and the third is found in yeast. As a special case of methylotrophs, various amines can be used as carbon sources in trimethylamine metabolism.

## Serine biosynthesis, glycerate-3P => serine (module M00020, complete in this genome)
1. 3-Phospho-D-glycerate => 3-Phosphonooxypyruvate. 3-Phospho-D-glycerate + NAD+ <=> 3-Phosphonooxypyruvate + NADH + H+ (R01513, EC 1.1.1.95). Catalysed by D-3-phosphoglycerate dehydrogenase / 2-oxoglutarate reductase: serA (MM59RIKEN_01840), MM59RIKEN_10700, MM59RIKEN_15710, MM59RIKEN_15840, MM59RIKEN_18310, MM59RIKEN_19260, MM59RIKEN_27570, MM59RIKEN_29930.
2. 3-Phosphonooxypyruvate => O-Phospho-L-serine. O-Phospho-L-serine + 2-Oxoglutarate <=> 3-Phosphonooxypyruvate + L-Glutamate (R04173, EC 2.6.1.52). Catalysed by phosphoserine aminotransferase: MM59RIKEN_01820, MM59RIKEN_04710.
3. O-Phospho-L-serine => L-Serine. O-Phospho-L-serine + H2O <=> L-Serine + Orthophosphate (R00582, EC 3.1.3.3). Catalysed by phosphoserine / homoserine phosphotransferase: thrH (MM59RIKEN_33840).

## Formaldehyde assimilation, ribulose monophosphate pathway (module M00345, partly present)
1. D-Ribulose 5-phosphate + Formaldehyde => D-arabino-Hex-3-ulose 6-phosphate. Reaction R05338. No gene is listed for this step.
2. D-arabino-Hex-3-ulose 6-phosphate => D-Fructose 6-phosphate. Reaction R05339. No gene is listed for this step.
3. D-Fructose 6-phosphate => D-Fructose 1,6-bisphosphate. ATP + D-Fructose 6-phosphate <=> ADP + D-Fructose 1,6-bisphosphate (R00756, EC 2.7.1.11). Catalysed by 6-phosphofructokinase 1: pfkA (MM59RIKEN_04360); ATP-dependent phosphofructokinase / diphosphate-dependent phosphofructokinase: pfp (MM59RIKEN_32490).
4. D-Fructose 1,6-bisphosphate <=> D-Glyceraldehyde 3-phosphate. D-Fructose 1,6-bisphosphate <=> Glycerone phosphate + D-Glyceraldehyde 3-phosphate (R01068, EC 4.1.2.13). Catalysed by fructose-bisphosphate aldolase, class II: fba (MM59RIKEN_32480).

## Further reactions
* Glycine => L-Serine. 5,10-Methylenetetrahydrofolate + Glycine + H2O <=> Tetrahydrofolate + L-Serine (R00945, EC 2.1.2.1). Catalysed by glycine hydroxymethyltransferase: glyA (MM59RIKEN_03790).
* D-Glycerate => 2-Phospho-D-glycerate. D-Glycerate + ATP <=> 2-Phospho-D-glycerate + ADP (R08572, EC 2.7.1.165). Catalysed by glycerate 2-kinase: MM59RIKEN_08130.
* 2-Phospho-D-glycerate <=> Phosphoenolpyruvate. 2-Phospho-D-glycerate <=> Phosphoenolpyruvate + H2O (R00658, EC 4.2.1.11). Catalysed by enolase 1/2/3: eno (MM59RIKEN_17160).
* Oxaloacetate => (S)-Malate. (S)-Malate + NAD+ <=> Oxaloacetate + NADH + H+ (R00342, EC 1.1.1.37). Catalysed by malate dehydrogenase: mdh (MM59RIKEN_21490).
* CO2 => Formylmethanofuran. Formylmethanofuran + 2 Oxidized ferredoxin + H2O <=> Methanofuran + 2 Reduced ferredoxin + CO2 + 2 H+ (R03015, EC 1.2.7.12). Catalysed by formylmethanofuran dehydrogenase subunit E: MM59RIKEN_21320.
* Acetate <=> Acetyl phosphate. ATP + Acetate <=> ADP + Acetyl phosphate (R00315, EC 2.7.2.1). Catalysed by acetate kinase: MM59RIKEN_06430.
* Acetyl phosphate <=> Acetyl-CoA. Acetyl-CoA + Orthophosphate <=> CoA + Acetyl phosphate (R00230, EC 2.3.1.8). Catalysed by phosphate acetyltransferase: eutD (MM59RIKEN_17150).
* (2R)-3-Sulfolactate => 3-Sulfopyruvate. (2R)-3-Sulfolactate + NAD+ <=> 3-Sulfopyruvate + NADH + H+ (R07136, EC 1.1.1.337, 1.1.1.37). Catalysed by malate dehydrogenase: mdh; L-2-hydroxycarboxylate dehydrogenase (NAD+): MM59RIKEN_02120.
* L-Serine => 5,10-Methylenetetrahydromethanopterin. L-Serine + 5,6,7,8-Tetrahydromethanopterin <=> 5,10-Methylenetetrahydromethanopterin + Glycine + H2O (R09099, EC 2.1.2.1). Catalysed by glycine hydroxymethyltransferase: glyA.
* 2-Phospho-D-glycerate <=> 3-Phospho-D-glycerate (R01518, EC 5.4.2.12). Catalysed by 2,3-bisphosphoglycerate-independent phosphoglycerate mutase: gpmI (MM59RIKEN_16770).
* Formylmethanofuran => Formate. Formylmethanofuran + H2O <=> Formate + Methanofuran (R08060, EC 1.2.7.12). Catalysed by formylmethanofuran dehydrogenase subunit E: MM59RIKEN_21320.
* Acetyl-CoA => Pyruvate. 2 Reduced ferredoxin + Acetyl-CoA + CO2 + 2 H+ <=> 2 Oxidized ferredoxin + Pyruvate + CoA (R01196, EC 1.2.7.1). Catalysed by pyruvate ferredoxin oxidoreductase alpha subunit: MM59RIKEN_21470, MM59RIKEN_27520; pyruvate ferredoxin oxidoreductase beta subunit: MM59RIKEN_21480, MM59RIKEN_27510; pyruvate ferredoxin oxidoreductase delta subunit: porD (MM59RIKEN_27530); pyruvate ferredoxin oxidoreductase gamma subunit: MM59RIKEN_15750, MM59RIKEN_21460, MM59RIKEN_27540.

## Compounds on the reference map, across all species
CO2; Pyruvate; Acetyl-CoA; Acetate; Oxaloacetate; Glycine; Glyoxylate; Formate; L-Serine; Formaldehyde; Phosphoenolpyruvate; L-Tyrosine; D-Fructose 6-phosphate; Tetrahydrofolate; Glycerone phosphate; D-Glyceraldehyde 3-phosphate; Methanol; 5,10-Methylenetetrahydrofolate; (S)-Malate; Hydroxypyruvate; Glycerone; 3-Phospho-D-glycerate; D-Ribulose 5-phosphate; Methylamine; Acetyl phosphate; D-Xylulose 5-phosphate; CO; D-Glycerate; 2-Oxoadipate; D-Fructose 1,6-bisphosphate; Tyramine; Dimethylamine; Trimethylamine; Sulfoacetaldehyde; 2-Phospho-D-glycerate; Methanofuran; Coenzyme F420; Formylmethanofuran; O-Phospho-L-serine; S-Formylglutathione; N-Methyl-L-glutamate; Reduced coenzyme F420; Trimethylamine N-oxide; 5,6,7,8-Tetrahydromethanopterin; 5-Formyl-5,6,7,8-tetrahydromethanopterin; Methane; 3-Phosphonooxypyruvate; Coenzyme M; 2-(Methylthio)ethanesulfonate; 5,10-Methenyltetrahydromethanopterin; L-Malyl-CoA; 5,10-Methylenetetrahydromethanopterin; 5-Methyl-5,6,7,8-tetrahydromethanopterin; Coenzyme B; 5-Amino-6-(1-D-ribitylamino)uracil; Coenzyme M 7-mercaptoheptanoylthreonine-phosphate heterodisulfide; 3-Sulfopyruvate; D-arabino-Hex-3-ulose 6-phosphate; (2R)-O-Phospho-3-sulfolactate; (2R)-3-Sulfolactate; S-(Hydroxymethyl)glutathione; (R)-(Homo)2-citrate; 2-Oxopimelate; 2-Oxosuberate; 7-Oxoheptanoic acid; 7-Mercaptoheptanoic acid; 7-Mercaptoheptanoylthreonine; (-)-threo-Iso(homo)2-citrate; (R)-(Homo)3-citrate; (-)-threo-Iso(homo)3-citrate; 5-Methyl-H4SPT; Tetrahydrosarcinapterin; Coenzyme F420-3; Coenzyme F420-1; Coenzyme F420-0; 7,8-Didemethyl-8-hydroxy-5-deazariboflavin; (2S)-Lactyl-2-diphospho-5'-guanosine; (2S)-2-Phospholactate; cis-(Homo)2-aconitate; cis-(Homo)3-aconitate; gamma-Glutamyltyramine; (5-Formylfuran-3-yl)methyl phosphate; [5-(Aminomethyl)furan-3-yl]methyl phosphate; [5-(Aminomethyl)furan-3-yl]methyl diphosphate; (4-{4-[2-(gamma-L-Glutamylamino)ethyl]phenoxymethyl}furan-2-yl)methanamine; 5-Amino-5-(4-hydroxybenzyl)-6-(D-ribitylimino)-5,6-dihydrouracil; Dehydro coenzyme F420-0; Enolpyruvoyl-2-diphospho-5'-guanosine

## Modules complete in this genome
* Serine biosynthesis, glycerate-3P => serine (M00020)

## Related pathways
* Glycolysis / Gluconeogenesis; Pentose phosphate pathway; Glycine, serine and threonine metabolism; Lysine biosynthesis; Glyoxylate and dicarboxylate metabolism; Other carbon fixation pathways; Riboflavin metabolism; Folate biosynthesis; Nitrogen metabolism; Sulfur metabolism
